Nucleotide metabolism

Organism: Erythranthe guttata
Source: Plant Reactome R-MGU-5655149; GO: nucleotide metabolic process (GO:0009117)

Inferred computationally, by protein orthology, from the curated rice pathway; names of forms and residue numbers follow that pathway's proteins.

Parent pathway: Metabolism and regulation
Contains the pathways:
- PRPP biosynthesis I
- Ureide biosynthesis

Genes (sub-pathways included) (7): Migut.B01468.1, Migut.D00593.1, Migut.D01272.1, Migut.I00538.1, Migut.M00498.1, Migut.M01507.1, Migut.N01815.1